# Chromatin organisation > chromatin structure > structure modulation

Organism: Amborella trichopoda
Source: MapMan bin assignment (PLAZA 5.0)

Chromatin organisation > chromatin structure > structure modulation > regulatory factor (DEK) (1):
ATR0827G138

Identifier: 12.1.4
Parent bin: Chromatin organisation > chromatin structure
Child terms with annotated genes: Chromatin organisation > chromatin structure > structure modulation > regulatory factor (DEK) (1)
